Polypeptide chain elongation in Jiella endophytica

Class: Protein biosynthesis. Proteins placed by automatic annotation (unreviewed entries).

Other members. Genes: efp (E3C22_02345, A0A4Y8RUX3)
